One subsystem of EMBL GEMs Grimontia indica AK16, a genome-scale metabolic model of Grimontia indica AK16: 10 reactions and 12 genes.
The model file names no subsystems; reactions are grouped by the subsystem or pathway that their identifiers have in BiGG, VMH, KEGG or MetaCyc, so a group may be only a fragment of its pathway.

- L-Alanine <-> D-Alanine in the cytosol. Alanine racemase (EC 5.1.1.1), encoded by WP_002539427.1.
- D-Alanine + FAD + H2O -> FADH2 + Ammonium + Pyruvate in the cytosol. D-Amino acid dehydrogenase (EC 1.4.99.1), encoded by WP_002536888.1.
- 2-Oxoglutarate + L-Alanine <-> L-Glutamate + Pyruvate in the cytosol. L-alanine transaminase (EC 2.6.1.2), encoded by WP_002535545.1 or WP_002535717.1 or WP_002538368.1.
- 2-Oxoglutarate + L-Aspartate <-> L-Glutamate + Oxaloacetate in the cytosol. Aspartate transaminase (EC 2.6.1.1), encoded by WP_002535027.1.
- L-Alanine + Oxaloacetate <-> L-Aspartate + Pyruvate in the cytosol. E L-alanine-alpha-keto acid aminotransferase (EC 2.6.1.12), encoded by WP_002540892.1.
- L-Aspartate + ATP + L-Glutamine + H2O -> AMP + L-Asparagine + L-Glutamate + H+ + Diphosphate in the cytosol. Asparagine synthase (glutamine-hydrolysing) (EC 6.3.5.4), encoded by WP_002539589.1.
- L-Asparagine + H2O -> L-Aspartate + Ammonium in the cytosol. L-asparaginase (EC 3.5.1.38), encoded by WP_002535175.1 or WP_002541077.1.
- L-Aspartate -> Fumarate + Ammonium in the cytosol. L-aspartase (EC 4.3.1.1), encoded by WP_002541982.1.
- 4-Phospho-L-aspartate + H+ + NADPH -> L-Aspartate 4-semialdehyde + NADP+ + Phosphate in the cytosol. Aspartate semialdehyde dehydrogenase  irreversible (EC 1.2.1.11), encoded by WP_039850385.1.
- L-Asparagine + H2O -> L-Aspartate + Ammonium in the periplasm. L-asparaginase (EC 3.5.1.38), encoded by WP_002541077.1.

Genes: WP_002539427.1, WP_002535545.1, WP_002535717.1, WP_002538368.1, WP_039850385.1, WP_002535175.1, WP_002541077.1, WP_002539589.1, WP_002541982.1, WP_002535027.1, WP_002540892.1, WP_002536888.1

Subsystem: Alanine and Aspartate Metabolism